EMBL GEMs Mycobacterium malmoense IP1130001, a genome-scale metabolic model of Mycobacterium malmoense IP1130001: subsystems with one or two reactions
The model file names no subsystems; reactions are grouped by the subsystem or pathway that their identifiers have in BiGG, VMH, KEGG or MetaCyc, so a group may be only a fragment of its pathway.

Glycolysis
- ATP + 2 H+ + 2-Dehydro-D-gluconate => ADP + 6-Phospho-2-dehydro-D-gluconate in the cytosol. Dehydrogluconokinase (EC 2.7.1.13), encoded by WP_083011423.1.
- Nicotinamide adenine dinucleotide phosphate - reduced + 6-Phospho-2-dehydro-D-gluconate <=> 6-Phospho-D-gluconate + 2 H+ + Nicotinamide adenine dinucleotide phosphate in the cytosol. Phosphogluconate 2 dehydrogenase (EC 1.1.1.43), encoded by WP_083010096.1.

Benzoate degradation
- Coenzyme A + 3-Oxoadipyl-CoA => Acetyl-CoA + Succinyl-CoA in the cytosol. 3-oxoadipyl-CoA thiolase (EC 2.3.1.174), encoded by WP_071512407.1 or WP_083010927.1.

Urea cycle and metabolism of amino groups
- 4-Aminobutanal + H2O + Nicotinamide adenine dinucleotide phosphate => 4-Aminobutanoate + 2 H+ + Nicotinamide adenine dinucleotide phosphate - reduced in the cytosol. 4-Aminobutyraldehyde:NAD+ oxidoreductase (EC 1.2.1.3), encoded by WP_083009851.1.

Aminosugars metabolism
- N-Acetyl-D-glucosamine 6-phosphate <=> N-Acetyl-D-glucosamine 1-phosphate in the cytosol. Phosphoacetylglucosamine mutase (EC 5.4.2.3), encoded by WP_083009449.1.

Purine synthesis
- Adenosine + GTP => AMP + GDP + H+ in the cytosol. Adenosine kinase, encoded by WP_071509575.1.
- Adenosine + DGTP => AMP + DGDP + H+ in the cytosol. Adenosine kinase, encoded by WP_071509575.1.

Transport of unknown mechanism
- Acetamide [extracellular space] <=> Acetamide [cytosol]. Acetamide transport, extracellular, no gene assigned.

Thiamine metabolism
- 5-amino-1-(5-phospho-D-ribosyl)imidazole + 2 H+ => 4-Amino-5-hydroxymethyl-2-methylpyrimidine + Glycolaldehyde + Phosphate in the cytosol. 4 amino 5 hydroxymethyl 2 methylpyrimidine synthetase, encoded by WP_083011636.1.

IMP Biosynthesis
- 5-amino-1-(5-phospho-D-ribosyl)imidazole + CO2 <=> 5-amino-1-(5-phospho-D-ribosyl)imidazole-4-carboxylate + H+ in the cytosol. Phosphoribosylaminoimidazole carboxylase (EC 4.1.1.21), encoded by (WP_083011477.1 and WP_083011478.1) or (WP_083011478.1 and WP_083012273.1).

Murein Recycling
- D-Alanyl-D-alanine + H2O => 2 D-Alanine in the cytosol. D-alanine-D-alanine dipeptidase (EC 3.4.13.22), encoded by WP_071511120.1 or WP_071513313.1.

Glycerolipid metabolism
- D-Glyceraldehyde + H+ + Nicotinamide adenine dinucleotide phosphate - reduced => Glycerol + Nicotinamide adenine dinucleotide phosphate in the cytosol. Alcohol dehydrogenase  glycerol  NADP (EC 1.1.1.72), encoded by WP_083010285.1 or WP_083011367.1.
- D-Glyceraldehyde + H2O + Nicotinamide adenine dinucleotide => (R)-Glycerate + 2 H+ + Nicotinamide adenine dinucleotide - reduced in the cytosol. D-Glyceraldehyde dehydrogenase (EC 1.2.1.3), encoded by WP_083009851.1 or WP_083010499.1.

Ubiquinone Biosynthesis
- 2-Demethylmenaquinone 8 + S-Adenosyl-L-methionine + H+ => S-Adenosyl-L-homocysteine + Menaquinol 8 in the cytosol. S-adenosylmethione:2-demthylmenaquinone methyltransferase (menaquinone 8), encoded by WP_083011908.1.

Glycine, serine and threonine metabolism
- Betaine aldehyde + H2O + Nicotinamide adenine dinucleotide => Glycine betaine + 2 H+ + Nicotinamide adenine dinucleotide - reduced in the cytosol. Betaine-aldehyde dehydrogenase (EC 1.2.1.8), encoded by WP_083012141.1.
- Glycine + H+ + Lipoylprotein => CO2 + S Aminomethyldihydrolipoylprotein in the cytosol. Glycine-cleavage complex (EC 1.4.4.2), encoded by WP_083009634.1.

Alternate Carbon and Nitrogen source, Amines and Polyamines Metabolism
- Betaine aldehyde + H2O + Nicotinamide adenine dinucleotide phosphate => Glycine betaine + 2 H+ + Nicotinamide adenine dinucleotide phosphate - reduced in the cytosol. Betaine-aldehyde dehydrogenase (EC 1.2.1.8), encoded by WP_083012141.1.
- H2O + Choline sulfate => Choline + H+ + Sulfate in the cytosol. CHOLINE-SULFATASE-RXN (EC 3.1.6.6), encoded by WP_083009810.1.

Starch and sucrose metabolism
- H2O + Cellobiose => 2 D-Glucose in the cytosol. Beta-glucosidase (EC 3.2.1.74), encoded by WP_083010718.1.
- H2O + Maltose => 2 D-Glucose in the cytosol. Alpha glucosidase (EC 3.2.1.20), encoded by WP_083010515.1.

Coenzymes and prosthetic groups
- Dethiobiotin + 2 Sulfur => Biotin + H+ + Hydrogen sulfide in the cytosol. Biotin synthase (EC 2.8.1.6), encoded by WP_083009885.1.

Cellulose Metabolism
- 2 H2O + Cellulose (n=6 repeating units) => 3 Cellobiose in the cytosol. Celluase, no gene assigned.

Nucleotides
- CMP + CTP <=> 2 CDP in the cytosol. Adenylate kinase, no gene assigned.
- ATP + H+ + Sulfate => Adenosine 5'-phosphosulfate + Diphosphate in the cytosol. Sulfate adenylyltransferase (EC 2.7.7.4), encoded by WP_071508644.1 or (WP_083011165.1 and WP_083011166.1).

Nucleotide Metabolism
- ATP + Ammonium + UTP => ADP + CTP + 2 H+ + Phosphate in the cytosol. CTP synthase  NH3 (EC 6.3.4.2), encoded by WP_071509105.1 or WP_071511106.1.

Pyrimidine metabolism
- CTP + H+ + H2O => Ammonium + UTP in the cytosol. DCTP deaminase (EC 3.5.4.13), encoded by WP_071508660.1.

Secondary transporters
- 2-Dehydro-3-deoxy-D-gluconate [extracellular space] + H+ [extracellular space] <=> 2-Dehydro-3-deoxy-D-gluconate [cytosol] + H+ [cytosol]. 2-dehydro-3-deoxy-D-gluconate transport via proton symport, reversible, no gene assigned.

Purine metabolism
- ATP + Deoxyguanosine => ADP + DGMP + H+ in the cytosol. Deoxyguanosine kinase (EC 2.7.1.113, 2.7.1.145, 2.7.1.74), no gene assigned.
- ATP + IDP => ADP + ITP in the cytosol. Nucleoside diphosphate kinase  ATPIDP (EC 2.7.4.6), encoded by WP_083012765.1.

Folate biosynthesis
- Dihydroneopterin => Glycolaldehyde + 2 Amino 4 hydroxy 6 hydroxymethyl 7 8 dihydropteridine in the cytosol. Dihydroneopterin aldolase, no gene assigned.

UTP/CTP de novo Synthesis
- (S)-Dihydroorotate + Menaquinone 6 <=> Orotate + Menaquinol 6 in the cytosol. DHORD3 (EC 1.3.3.1), encoded by WP_071509901.1.

Methane metabolism
- Formate + Nicotinamide adenine dinucleotide => CO2 + Nicotinamide adenine dinucleotide - reduced in the cytosol. Formate dehydrogenase (EC 1.2.1.2), encoded by WP_071509044.1 or (WP_083009973.1 and WP_083009974.1).

Respiratory chain
- Nicotinamide adenine dinucleotide phosphate + Reduced ferredoxin <=> H+ + Nicotinamide adenine dinucleotide phosphate - reduced + Oxidized ferredoxin in the cytosol. FRDO (EC 1.18.1.2), encoded by WP_071513427.1 and WP_083010526.1.

One carbon pool by folate
- 5,6,7,8-Tetrahydrofolate + S Aminomethyldihydrolipoylprotein => 5,10-Methylenetetrahydrofolate + Ammonium + Dihydrolipolprotein in the cytosol. Glycine cleavage complex (EC 2.1.2.10), encoded by WP_083012875.1.

Galactose metabolism
- H2O + Tryptophanyl-beta-D-glucuronide => D-Glucuronate + H+ + L-Tryptophan in the cytosol. Beta-glucuronidase (tryptophanyl), no gene assigned.
- L-Tryptophan + UDP-D-glucuronate <=> UDP + Tryptophanyl-beta-D-glucuronide in the cytosol. Glucuronosyltransferase (tryptophanyl), no gene assigned.

Glucan Metabolism
- 3 H2O + Beta-1,3/1,4-glucan (Barley, n=4, Glc beta1->3,4 Glc) => 4 D-Glucose in the cytosol. Glucan hydrolysis by beta-1,4- and beta-1,3 glucosidase, encoded by WP_083010718.1.
- 5 H2O + Beta-1,3/1,4-glucan (Barley, n=6, Glc beta1->3,4 Glc) => 6 D-Glucose in the cytosol. Glucan hydrolysis by beta-1,4- and beta-1,3 glucosidase, encoded by WP_083010718.1.

Glyoxylate and dicarboxylate metabolism
- Glycolate + O2 => Glyoxylate + Hydrogen peroxide in the cytosol. Glycolate oxidase (EC 1.1.3.15), encoded by WP_083011147.1 or WP_083011329.1.
- Glyoxylate + H2O + Nicotinamide adenine dinucleotide => 2 H+ + Nicotinamide adenine dinucleotide - reduced + Oxalate in the cytosol. Glyoxylate oxidase, encoded by WP_083009851.1 or WP_083010499.1.

Calvin cycle/Pentose phosphate pathway
- (R)-S-Lactoylglutathione <=> Reduced glutathione + Methylglyoxal in the cytosol. Glyoxalase I; Ni-dependent (EC 4.4.1.5), encoded by WP_071512105.1.

Glutathione metabolism
- Reduced glutathione + H2O => Cys-Gly + L-Glutamate in the cytosol. Glutathione hydralase (periplasmic) (EC 3.4.19, 3.4.19.13), no gene assigned.

Butanoate metabolism
- CO2 + H2O <=> H+ + Bicarbonate in the cytosol. HCO3 equilibration reaction (EC 4.2.1.1), encoded by WP_071513078.1 or WP_083011197.1 or WP_083011914.1 (can also be spontaneous).

Tyrosine metabolism
- 2-Hydroxyhepta-2-4-dienedioate <=> 2-Oxohept-3-ene-1,7-dioate in the cytosol. 2-hydroxyhepta-2,4-diene-1,7-dioate isomerase, encoded by WP_083010546.1.
- H2O + 2-Oxohept-3-ene-1,7-dioate => 2,4-Dihydroxyhept-2-enedioate in the cytosol. 2-oxo-hept-3-ene-1,7-dioate hydratase (EC 4.2.1.-), encoded by WP_083011767.1.

Glycine, serine, alanine, and threonine metabolism
- L-Homoserine + Nicotinamide adenine dinucleotide <=> L-Aspartate 4-semialdehyde + H+ + Nicotinamide adenine dinucleotide - reduced in the cytosol. HSDx (EC 1.1.1.3), encoded by WP_083011199.1.
- L-Allo-threonine => Acetaldehyde + Glycine in the cytosol. L-allo-Threonine Aldolase (EC 4.1.2.5), no gene assigned.

Channel-type facilitator
- Potassium [cytosol] + H+ [extracellular space] => H+ [cytosol] + Potassium [extracellular space]. Potassium transport out via proton antiport, encoded by WP_071510965.1.
- Nitrite [cytosol] => Nitrite [extracellular space]. Nitrite transport, extracellular, encoded by WP_071512170.1 or WP_083010625.1.

Laminarine Metabolism
- H2O + Laminaribiose => 2 D-Glucose in the cytosol. Laminaribiase, encoded by WP_083010718.1.

Fructose and mannose metabolism
- GTP + H+ + D-Mannose 1-phosphate => GDP-D-mannose + Diphosphate in the cytosol. Mannose 1 phosphate guanylyltransferase (EC 2.7.7.13), encoded by WP_071510992.1.

Photosynthesis
- H+ + Nicotinamide adenine dinucleotide phosphate - reduced + 0.5 O2 => H2O + Nicotinamide adenine dinucleotide phosphate in the cytosol. Mehler reaction (EC 1.6.3.2), encoded by WP_083010595.1.

Inositol phosphate metabolism
- D-Glucose 6-phosphate => 1D-myo-Inositol 1-phosphate in the cytosol. Myo Inositol 1 phosphate synthase (EC 5.5.1.4), encoded by WP_071509664.1.

1 2 Propanediol Catabolism
- Coenzyme A + Nicotinamide adenine dinucleotide + Propanal <=> H+ + Nicotinamide adenine dinucleotide - reduced + Propanoyl-CoA in the cytosol. Methylmalonate-semialdehyde dehydrogenase (propanol) (EC 1.2.1.87), encoded by WP_071511691.1 or WP_083010502.1.

Inositol Metabolism
- Coenzyme A + Malonate semialdehyde + Nicotinamide adenine dinucleotide => Acetyl-CoA + CO2 + Nicotinamide adenine dinucleotide - reduced in the cytosol. Methylmalonate-semialdehyde dehydrogenase (malonic semialdehyde) (EC 1.2.1.27), encoded by WP_071511691.1 or WP_083010502.1.

Sugar Metabolism
- Maltoheptaose => Maltooligosyltrehalose in the cytosol. MOTS, encoded by WP_083011241.1.
- H2O + Maltooligosyltrehalose => Maltopentaose + Trehalose in the cytosol. MOTH, encoded by WP_083011242.1.

NAD Metabolism
- ATP + Deamino-NAD+ + L-Glutamine + H2O => AMP + L-Glutamate + H+ + Nicotinamide adenine dinucleotide + Diphosphate in the cytosol. Nicotinate-mononucleotide adenylyltransferase (EC 6.3.5.1), encoded by WP_083012784.1.
- H2O + NMN => Phosphate + N Ribosylnicotinamide C11H15N2O5 in the cytosol. Nicotinamide ribonucleotide phosphohydrolase (EC 3.1.3.5), no gene assigned.

Nicotinate and nicotinamide metabolism
- H+ + Nicotinate + 5-Phospho-alpha-D-ribose 1-diphosphate => Nicotinate D-ribonucleotide + Diphosphate in the cytosol. NAPRTase (EC 2.4.2.11), encoded by WP_083011358.1.

Other
- H+ + Ammonia <=> Ammonium in the cytosol. Ammomnium proton dissociation, spontaneous (no gene).

Biomass and maintenance functions
- ATP + H2O => ADP + H+ + Phosphate in the cytosol. Nucleoside-triphosphatase (ATP) (EC 3.6.4.9), encoded by WP_083011575.1 or WP_083012144.1 or WP_083012332.1.
- ATP + H2O => ADP + H+ + Phosphate in the cytosol. ATP maintenance requirement (EC 3.6.1.15, 3.6.1.3, 3.6.1.5), spontaneous (no gene).

Nitrite metabolism
- Nitrate + Reduced thioredoxin => H2O + Nitrite + Oxidized thioredoxin in the cytosol. NTRARz, encoded by WP_083009569.1.

Photorespiration/Glyoxylate Degredation
- H+ + Oxalate => CO2 + Formate in the cytosol. Oxalate decarboxylase (EC 4.1.1.2), encoded by WP_083011263.1.

Aromatic Acid Breakdown
- Phenylacetic acid [extracellular space] <=> Phenylacetic acid [periplasm]. Phenylacetic acid transport via outer membrane porin, encoded by WP_083011551.1.

Gluconeogenesis
- H+ + Pyruvate + Lipoamide => CO2 + S-Acetyldihydrolipoamide in the cytosol. Pyruvate dehydrogenase (lipoamide) (EC 1.2.4.1), encoded by WP_083009940.1 or (WP_083012221.1 and WP_083012223.1).
- Coenzyme A + S-Acetyldihydrolipoamide <=> Acetyl-CoA + Dihydrolipoamide in the cytosol. Pyruvate dehydrogenase (dihydrolipoamide) reversible (EC 2.3.1.12), encoded by WP_083012225.1.

Phenylalanine metabolism
- H+ + L-Phenylalanine => CO2 + Phenethylamine in the cytosol. L-Phenylalanine carboxy-lyase (EC 4.1.1.53), encoded by WP_083010833.1.
- H2O + O2 + Phenethylamine => Hydrogen peroxide + Ammonium + Phenylacetaldehyde in the cytosol. Phenethylamine oxidase (EC 1.4.3.6), no gene assigned.

Respiration
- ATP + Diphosphate => ADP + Inorganic triphosphate in the cytosol. Polyphosphate kinase, encoded by WP_071512510.1 or WP_083010540.1.
- ATP + Phosphate => ADP + Diphosphate in the cytosol. Polyphosphate kinase, encoded by WP_071512510.1.

CoA Biosynthesis
- D-4'-Phosphopantothenate + ATP + L-Cysteine => N-((R)-4-Phosphopantothenoyl)-L-cysteine + AMP + H+ + Diphosphate in the cytosol. 4'-Phosphopantothenate:L-cysteine ligase (EC 6.3.2.5), encoded by WP_083010908.1.

Vitamin B6 metabolism
- O2 + Pyridoxine => Hydrogen peroxide + Pyridoxal in the cytosol. Pyridoxine oxidase (EC 1.4.3.5), encoded by WP_083012719.1.

Pyridoxine Metabolism
- 2 Hydrogen peroxide + Pyridoxamine => 2 H2O + Ammonium + 0.5 O2 + Pyridoxal in the cytosol. Pyridoxal oxidase (EC 1.4.3.5), encoded by WP_083012719.1.

Cofactor Metabolism
- Isochorismate + Succinic semialdehyde => 2-Succinyl-6-hydroxy-2,4-cyclohexadiene-1-carboxylate + Pyruvate in the cytosol. SHCHCS, encoded by WP_083011898.1.
- Fe2+ + Sirohydrochlorin 2 => 2 H+ + Siroheme in the cytosol. SHCHF2, encoded by WP_083010009.1.

Aromatic Compound degradation
- 4 H+ + Succinyl-CoA + Benzoate <=> Succinate + Benzoyl-CoA in the cytosol. Succinyl:benzoate CoA transferase, encoded by WP_071512537.1.
- 4-Hydroxybenzoate + Succinyl-CoA <=> Succinate + 4 hydroxybenoyl CoA in the cytosol. Succinyl:4-hydroxybenzoate CoA transferase, encoded by WP_071512537.1.

FUM transport
- Succinate [cytosol] + Fumarate [extracellular space] <=> Fumarate [cytosol] + Succinate [extracellular space]. Succinate:fumarate antiporter, no gene assigned.

Cofactor and Prosthetic Group Metabolism
- Hydrogen peroxide + Reduced thioredoxin => 2 H2O + Oxidized thioredoxin in the cytosol. Hydrogen peroxide reductase (thioredoxin) (EC 1.11.1.16), encoded by (WP_071513493.1 and WP_083012192.1) or (WP_083008603.1 and WP_083012192.1).

UREA CYCLE
- 2 H+ + H2O + Urea => CO2 + 2 Ammonium in the cytosol. Urease (EC 3.5.1.5), encoded by WP_071512254.1 and WP_071512255.1 and WP_071512303.1.

Nucleotides and nucleic acids
- 2 H2O + O2 + Urate => Allantoin + CO2 + Hydrogen peroxide in the cytosol. Uricase (EC 1.7.3.3), no gene assigned.

Xylan Metabolism
- 2 H2O + Xylotriose <=> 3 D-Xylose in the cytosol. Exo-xylosidase, encoded by WP_083010718.1.
- H2O + Xylobiose <=> 2 D-Xylose in the cytosol. Exo-xylosidase, encoded by WP_083010718.1.